Biosynthesis of unsaturated fatty acids - Carassius gibelio (silver crucian carp)
KEGG pathway cgib01040
Organism: Carassius gibelio (silver crucian carp) (Eukaryotes > Animals > Fishes > Cypriniformes)
The steps and any description are KEGG's general ones. This genome's genes are matched to them by orthology.
Class: Metabolism > Lipid metabolism

beta-Oxidation, peroxisome, VLCFA (module M00861, complete in this genome):
1) (6Z,9Z,12Z,15Z,18Z,21Z)-Tetracosahexaenoyl-CoA => (2E,6Z,9Z,12Z,15Z,18Z,21Z)-Tetracosaheptaenoyl-CoA. (6Z,9Z,12Z,15Z,18Z,21Z)-Tetracosahexaenoyl-CoA + Oxygen <=> (2E,6Z,9Z,12Z,15Z,18Z,21Z)-Tetracosaheptaenoyl-CoA + Hydrogen peroxide (R07934, EC 1.3.3.6). Catalysed by acyl-CoA oxidase: acox3 (127962094), acox1 (128016218).
2) (2E,6Z,9Z,12Z,15Z,18Z,21Z)-Tetracosaheptaenoyl-CoA => (3R,6Z,9Z,12Z,15Z,18Z,21Z)-3-Hydroxytetracosahexaenoyl-CoA. (3R,6Z,9Z,12Z,15Z,18Z,21Z)-3-Hydroxytetracosahexaenoyl-CoA <=> (2E,6Z,9Z,12Z,15Z,18Z,21Z)-Tetracosaheptaenoyl-CoA + H2O (R07935, EC 4.2.1.119). Catalysed by (3R)-3-hydroxyacyl-CoA dehydrogenase / 3a,7a,12a-trihydroxy-5b-cholest-24-enoyl-CoA hydratase / enoyl-CoA hydratase 2: hsd17b4 (127963370).
3) (3R,6Z,9Z,12Z,15Z,18Z,21Z)-3-Hydroxytetracosahexaenoyl-CoA => (6Z,9Z,12Z,15Z,18Z,21Z)-3-Oxotetracosahexaenoyl-CoA. (3R,6Z,9Z,12Z,15Z,18Z,21Z)-3-Hydroxytetracosahexaenoyl-CoA + NAD+ <=> (6Z,9Z,12Z,15Z,18Z,21Z)-3-Oxotetracosahexaenoyl-CoA + NADH + H+ (R07936, EC 1.1.1.-). Catalysed by (3R)-3-hydroxyacyl-CoA dehydrogenase / 3a,7a,12a-trihydroxy-5b-cholest-24-enoyl-CoA hydratase / enoyl-CoA hydratase 2: hsd17b4.
4) (6Z,9Z,12Z,15Z,18Z,21Z)-3-Oxotetracosahexaenoyl-CoA => (4Z,7Z,10Z,13Z,16Z,19Z)-Docosahexaenoyl-CoA. (4Z,7Z,10Z,13Z,16Z,19Z)-Docosahexaenoyl-CoA + Acetyl-CoA <=> CoA + (6Z,9Z,12Z,15Z,18Z,21Z)-3-Oxotetracosahexaenoyl-CoA (R07937, EC 2.3.1.16, 2.3.1.176). Catalysed by acetyl-CoA acyltransferase 1: 127946603; sterol carrier protein 2: scp2a (127951060).
5) New starting compound: (6Z,9Z,12Z,15Z,18Z)-Tetracosapentaenoyl-CoA => (2E,6Z,9Z,12Z,15Z,18Z)-Tetracosahexaenoyl-CoA. (6Z,9Z,12Z,15Z,18Z)-Tetracosapentaenoyl-CoA + Oxygen <=> (2E,6Z,9Z,12Z,15Z,18Z)-Tetracosahexaenoyl-CoA + Hydrogen peroxide (R07950, EC 1.3.3.6). Catalysed by acyl-CoA oxidase: acox3, acox1.
6) (2E,6Z,9Z,12Z,15Z,18Z)-Tetracosahexaenoyl-CoA => (3R,6Z,9Z,12Z,15Z,18Z)-3-Hydroxytetracosapentaenoyl-CoA. (3R,6Z,9Z,12Z,15Z,18Z)-3-Hydroxytetracosapentaenoyl-CoA <=> (2E,6Z,9Z,12Z,15Z,18Z)-Tetracosahexaenoyl-CoA + H2O (R07951, EC 4.2.1.119). Catalysed by (3R)-3-hydroxyacyl-CoA dehydrogenase / 3a,7a,12a-trihydroxy-5b-cholest-24-enoyl-CoA hydratase / enoyl-CoA hydratase 2: hsd17b4.
7) (3R,6Z,9Z,12Z,15Z,18Z)-3-Hydroxytetracosapentaenoyl-CoA => (6Z,9Z,12Z,15Z,18Z)-3-Oxotetracosapentaenoyl-CoA. (3R,6Z,9Z,12Z,15Z,18Z)-3-Hydroxytetracosapentaenoyl-CoA + NAD+ <=> (6Z,9Z,12Z,15Z,18Z)-3-Oxotetracosapentaenoyl-CoA + NADH + H+ (R07952, EC 1.1.1.-). Catalysed by (3R)-3-hydroxyacyl-CoA dehydrogenase / 3a,7a,12a-trihydroxy-5b-cholest-24-enoyl-CoA hydratase / enoyl-CoA hydratase 2: hsd17b4.
8) (6Z,9Z,12Z,15Z,18Z)-3-Oxotetracosapentaenoyl-CoA => (4Z,7Z,10Z,13Z,16Z)-Docosapentaenoyl-CoA. (4Z,7Z,10Z,13Z,16Z)-Docosapentaenoyl-CoA + Acetyl-CoA <=> CoA + (6Z,9Z,12Z,15Z,18Z)-3-Oxotetracosapentaenoyl-CoA (R07953, EC 2.3.1.16, 2.3.1.176). Catalysed by acetyl-CoA acyltransferase 1: 127946603; sterol carrier protein 2: scp2a.

Further reactions:
  (4Z,7Z,10Z,13Z,16Z,19Z)-Docosahexaenoyl-CoA => (4Z,7Z,10Z,13Z,16Z,19Z)-Docosahexaenoic acid. (4Z,7Z,10Z,13Z,16Z,19Z)-Docosahexaenoyl-CoA + H2O <=> CoA + (4Z,7Z,10Z,13Z,16Z,19Z)-Docosahexaenoic acid (R08180, EC 3.1.2.2). Catalysed by acyl-coenzyme A thioesterase 1/2/4: acot20 (127938820), acot19 (128014695).
  Palmitoyl-CoA => Hexadecanoic acid. Palmitoyl-CoA + H2O <=> CoA + Hexadecanoic acid (R01274, EC 3.1.2.2). Catalysed by acyl-coenzyme A thioesterase 1/2/4: acot20, acot19; acyl-coenzyme A thioesterase 7: acot7 (127963183), 128018200.
  Palmitoyl-CoA => 3-Oxostearoyl-CoA + CO2 + CoA. Malonyl-CoA + Palmitoyl-CoA <=> 3-Oxostearoyl-CoA + CoA + CO2 (R07758, EC 2.3.1.199). Catalysed by elongation of very long chain fatty acids protein 6: elovl6 (127971673), elovl6l (127969728), 128026286, 128027167.
  3-Oxostearoyl-CoA + NADPH + H+ => NADP+ + 3-Hydroxyoctadecanoyl-CoA. 3-Oxostearoyl-CoA + NADPH + H+ <=> 3-Hydroxyoctadecanoyl-CoA + NADP+ (R07759, EC 1.1.1.330). Catalysed by 17beta-estradiol 17-dehydrogenase / very-long-chain 3-oxoacyl-CoA reductase: 127962458, hsd20b2 (127957358), 127947266, 128013701, 128017774, 128003818.
  3-Hydroxyoctadecanoyl-CoA => (2E)-Octadecenoyl-CoA. 3-Hydroxyoctadecanoyl-CoA <=> (2E)-Octadecenoyl-CoA + H2O (R07760, EC 4.2.1.134). Catalysed by very-long-chain (3R)-3-hydroxyacyl-CoA dehydratase: 127964860, 127934305, 127977696, hacd1 (127961380), hacd4 (128017267), 128020012.
  NADPH + H+ + (2E)-Octadecenoyl-CoA => Stearoyl-CoA. (2E)-Octadecenoyl-CoA + NADPH + H+ <=> Stearoyl-CoA + NADP+ (R07761, EC 1.3.1.93). Catalysed by very-long-chain enoyl-CoA reductase: 127952864, 127953676, tecrl2a (127945811), 127949507, 128017805, tecrl2b (128027203).
  Stearoyl-CoA => Oleoyl-CoA. Stearoyl-CoA + 2 Ferrocytochrome b5 + Oxygen + 2 H+ <=> Oleoyl-CoA + 2 Ferricytochrome b5 + 2 H2O (R02222, EC 1.14.19.1). Catalysed by stearoyl-CoA desaturase (Delta-9 desaturase): scd (127968884), scdb (127969818), 128025567, 128026329.
  Oleoyl-CoA => (9Z)-Octadecenoic acid. Oleoyl-CoA + H2O <=> CoA + (9Z)-Octadecenoic acid (R08176, EC 3.1.2.2). Catalysed by acyl-coenzyme A thioesterase 1/2/4: acot20, acot19; acyl-coenzyme A thioesterase 7: acot7, 128018200.
  Linoleoyl-CoA => gamma-Linolenoyl-CoA. Linoleoyl-CoA + 2 Ferrocytochrome b5 + Oxygen + 2 H+ <=> gamma-Linolenoyl-CoA + 2 Ferricytochrome b5 + 2 H2O (R03814, EC 1.14.19.3). Catalysed by acyl-CoA 6-desaturase (Delta-6 desaturase): 127946970, fads2 (128014141).
  gamma-Linolenoyl-CoA => (6Z,9Z,12Z)-Octadecatrienoic acid. gamma-Linolenoyl-CoA + H2O <=> CoA + (6Z,9Z,12Z)-Octadecatrienoic acid (R08181, EC 3.1.2.2). Catalysed by acyl-coenzyme A thioesterase 1/2/4: acot20, acot19; acyl-coenzyme A thioesterase 7: acot7, 128018200.
  Linoleoyl-CoA => Linoleate. Linoleoyl-CoA + H2O <=> CoA + Linoleate (R08177, EC 3.1.2.2). Catalysed by acyl-coenzyme A thioesterase 1/2/4: acot20, acot19; acyl-coenzyme A thioesterase 7: acot7, 128018200.
  (9Z,12Z,15Z)-Octadecatrienoyl-CoA => (6Z,9Z,12Z,15Z)-Octadecatetraenoyl-CoA. (9Z,12Z,15Z)-Octadecatrienoyl-CoA + 2 Ferrocytochrome b5 + Oxygen + 2 H+ <=> (6Z,9Z,12Z,15Z)-Octadecatetraenoyl-CoA + 2 Ferricytochrome b5 + 2 H2O (R07933, EC 1.14.19.3). Catalysed by acyl-CoA 6-desaturase (Delta-6 desaturase): 127946970, fads2.
  (9Z,12Z,15Z)-Octadecatrienoyl-CoA => (9Z,12Z,15Z)-Octadecatrienoic acid. (9Z,12Z,15Z)-Octadecatrienoyl-CoA + H2O <=> CoA + (9Z,12Z,15Z)-Octadecatrienoic acid (R08178, EC 3.1.2.2). Catalysed by acyl-coenzyme A thioesterase 1/2/4: acot20, acot19; acyl-coenzyme A thioesterase 7: acot7, 128018200.
  Oleoyl-CoA => (6Z,9Z)-Octadecadienoyl-CoA. Oleoyl-CoA + 2 Ferrocytochrome b5 + Oxygen + 2 H+ <=> (6Z,9Z)-Octadecadienoyl-CoA + 2 Ferricytochrome b5 + 2 H2O (R12167, EC 1.14.19.3). Catalysed by acyl-CoA 6-desaturase (Delta-6 desaturase): 127946970, fads2.
  Stearoyl-CoA => Octadecanoic acid. Stearoyl-CoA + H2O <=> CoA + Octadecanoic acid (R08174, EC 3.1.2.2). Catalysed by acyl-coenzyme A thioesterase 1/2/4: acot20, acot19; acyl-coenzyme A thioesterase 7: acot7, 128018200.
  Eicosanoyl-CoA => Icosanoic acid. Eicosanoyl-CoA + H2O <=> CoA + Icosanoic acid (R08175, EC 3.1.2.2). Catalysed by acyl-coenzyme A thioesterase 1/2/4: acot20, acot19.
  (9Z,12Z,15Z,18Z,21Z)-Tetracosapentaenoyl-CoA => (6Z,9Z,12Z,15Z,18Z,21Z)-Tetracosahexaenoyl-CoA. (9Z,12Z,15Z,18Z,21Z)-Tetracosapentaenoyl-CoA + 2 Ferrocytochrome b5 + Oxygen + 2 H+ <=> (6Z,9Z,12Z,15Z,18Z,21Z)-Tetracosahexaenoyl-CoA + 2 Ferricytochrome b5 + 2 H2O (R11110, EC 1.14.19.3). Catalysed by acyl-CoA 6-desaturase (Delta-6 desaturase): 127946970, fads2.
  (9Z,12Z,15Z,18Z)-Tetracosatetraenoyl-CoA => (6Z,9Z,12Z,15Z,18Z)-Tetracosapentaenoyl-CoA. (9Z,12Z,15Z,18Z)-Tetracosatetraenoyl-CoA + 2 Ferrocytochrome b5 + Oxygen + 2 H+ <=> (6Z,9Z,12Z,15Z,18Z)-Tetracosapentaenoyl-CoA + 2 Ferricytochrome b5 + 2 H2O (R11111, EC 1.14.19.3). Catalysed by acyl-CoA 6-desaturase (Delta-6 desaturase): 127946970, fads2.
  Icosenoyl-CoA => (8Z,11Z)-Icosadienoyl-CoA. Icosenoyl-CoA + 2 Ferrocytochrome b5 + Oxygen + 2 H+ <=> (8Z,11Z)-Icosadienoyl-CoA + 2 Ferricytochrome b5 + 2 H2O (R12168, EC 1.14.19.3). Catalysed by acyl-CoA 6-desaturase (Delta-6 desaturase): 127946970, fads2.
  (11Z,14Z,17Z)-Icosatrienoyl-CoA => (8Z,11Z,14Z,17Z)-Icosatetraenoyl-CoA. (11Z,14Z,17Z)-Icosatrienoyl-CoA + 2 Ferrocytochrome b5 + Oxygen + 2 H+ <=> (8Z,11Z,14Z,17Z)-Icosatetraenoyl-CoA + 2 Ferricytochrome b5 + 2 H2O (R12170, EC 1.14.19.3). Catalysed by acyl-CoA 6-desaturase (Delta-6 desaturase): 127946970, fads2.
  (5Z,8Z,11Z,14Z,17Z)-Icosapentaenoyl-CoA => (5Z,8Z,11Z,14Z,17Z)-Icosapentaenoic acid. (5Z,8Z,11Z,14Z,17Z)-Icosapentaenoyl-CoA + H2O <=> CoA + (5Z,8Z,11Z,14Z,17Z)-Icosapentaenoic acid (R08179, EC 3.1.2.2). Catalysed by acyl-coenzyme A thioesterase 1/2/4: acot20, acot19.
  (11Z,14Z)-Icosadienoyl-CoA => 8,11,14-Eicosatrienoyl-CoA. (11Z,14Z)-Icosadienoyl-CoA + 2 Ferrocytochrome b5 + Oxygen + 2 H+ <=> 8,11,14-Eicosatrienoyl-CoA + 2 Ferricytochrome b5 + 2 H2O (R12171, EC 1.14.19.3). Catalysed by acyl-CoA 6-desaturase (Delta-6 desaturase): 127946970, fads2.
  8,11,14-Eicosatrienoyl-CoA => Dihomo-gamma-linolenate. 8,11,14-Eicosatrienoyl-CoA + H2O <=> CoA + Dihomo-gamma-linolenate (R08182, EC 3.1.2.2). Catalysed by acyl-coenzyme A thioesterase 1/2/4: acot20, acot19.
  Arachidonyl-CoA => Arachidonate. Arachidonyl-CoA + H2O <=> CoA + Arachidonate (R08183, EC 3.1.2.2). Catalysed by acyl-coenzyme A thioesterase 1/2/4: acot20, acot19.
  Palmitoyl-CoA => Sapienoyl-CoA. Palmitoyl-CoA + 2 Ferrocytochrome b5 + Oxygen + 2 H+ <=> Sapienoyl-CoA + 2 Ferricytochrome b5 + 2 H2O (R12172, EC 1.14.19.3). Catalysed by acyl-CoA 6-desaturase (Delta-6 desaturase): 127946970, fads2.
  Palmitoyl-CoA => Palmitoleoyl-CoA. Palmitoyl-CoA + 2 Ferrocytochrome b5 + Oxygen + 2 H+ <=> Palmitoleoyl-CoA + 2 Ferricytochrome b5 + 2 H2O (R12173, EC 1.14.19.1). Catalysed by stearoyl-CoA desaturase (Delta-9 desaturase): scd, scdb, 128025567, 128026329.

Other genes on the map:
  127951586: elongation of very long chain fatty acids protein 1-like [K10247; EC 2.3.1.199]
  127968576: elongation of very long chain fatty acids protein 1-like [K10247; EC 2.3.1.199]
  elovl1b (128022522): elongation of very long chain fatty acids protein 1b [K10247; EC 2.3.1.199]
  128026748: elongation of very long chain fatty acids protein 1-like [K10247; EC 2.3.1.199]
  127946283: elongation of very long chain fatty acids protein 2-like [K10205; EC 2.3.1.199]
  128012864: elongation of very long chain fatty acids protein 2-like [K10205; EC 2.3.1.199]
  elovl8b (127963935): ELOVL fatty acid elongase 8b [K10249; EC 2.3.1.199]
  127944861: elongation of very long chain fatty acids protein 4-like [K10249; EC 2.3.1.199]
  127974904: elongation of very long chain fatty acids protein 4-like [K10249; EC 2.3.1.199]
  128031102: elongation of very long chain fatty acids protein 4-like [K10249; EC 2.3.1.199]
  128018803: elongation of very long chain fatty acids protein 4-like isoform X1 [K10249; EC 2.3.1.199]
  elovl4b (128011122): elongation of very long chain fatty acids protein 4b [K10249; EC 2.3.1.199]
  elovl8a (128029271): ELOVL fatty acid elongase 8a isoform X1 [K10249; EC 2.3.1.199]
  elovl5 (127970230): elongation of very long chain fatty acids protein 5 [K10244; EC 2.3.1.199]
  128026737: elongation of very long chain fatty acids protein 5-like [K10244; EC 2.3.1.199]
  127963749: elongation of very long chain fatty acids protein 7-like [K10250; EC 2.3.1.199]
  127966814: elongation of very long chain fatty acids protein 7-like [K10250; EC 2.3.1.199]
  128018829: elongation of very long chain fatty acids protein 7-like [K10250; EC 2.3.1.199]
  128020819: elongation of very long chain fatty acids protein 7-like [K10250; EC 2.3.1.199]

Compounds on the reference map, across all species:
Palmitoyl-CoA; Arachidonate; Hexadecanoic acid; Stearoyl-CoA; Oleoyl-CoA; (9Z)-Octadecenoic acid; Oleoyl-[acyl-carrier protein]; Octadecanoic acid; Linoleate; Eicosanoyl-CoA; Linoleoyl-CoA; Arachidonyl-CoA; gamma-Linolenoyl-CoA; Dihomo-gamma-linolenate; 8,11,14-Eicosatrienoyl-CoA; Octadecanoyl-[acyl-carrier protein]; Hexadecanoyl-[acp]; Icosanoic acid; (6Z,9Z,12Z)-Octadecatrienoic acid; (9Z,12Z,15Z)-Octadecatrienoic acid; (5Z,8Z,11Z,14Z,17Z)-Icosapentaenoic acid; (4Z,7Z,10Z,13Z,16Z,19Z)-Docosahexaenoic acid; Docosanoic acid; Erucic acid; Tetracosanoic acid; (15Z)-Tetracosenoic acid; Linoleoyl-[acyl-carrier protein]; alpha-Linolenoyl-ACP; (9Z,12Z,15Z)-Octadecatrienoyl-CoA; (6Z,9Z,12Z,15Z)-Octadecatetraenoyl-CoA; (8Z,11Z,14Z,17Z)-Icosatetraenoyl-CoA; (5Z,8Z,11Z,14Z,17Z)-Icosapentaenoyl-CoA; (7Z,10Z,13Z,16Z,19Z)-Docosapentaenoyl-CoA; (9Z,12Z,15Z,18Z,21Z)-Tetracosapentaenoyl-CoA; (6Z,9Z,12Z,15Z,18Z,21Z)-Tetracosahexaenoyl-CoA; (4Z,7Z,10Z,13Z,16Z,19Z)-Docosahexaenoyl-CoA; (7Z,10Z,13Z,16Z)-Docosatetraenoyl-CoA; (9Z,12Z,15Z,18Z)-Tetracosatetraenoyl-CoA; (6Z,9Z,12Z,15Z,18Z)-Tetracosapentaenoyl-CoA; (4Z,7Z,10Z,13Z,16Z)-Docosapentaenoyl-CoA; (11Z,14Z,17Z)-Icosatrienoyl-CoA; (11Z,14Z)-Icosadienoyl-CoA; (7Z,10Z,13Z,16Z,19Z)-Docosapentaenoic acid; Icosatrienoic acid; Icosadienoic acid; Icosenoic acid; Adrenic acid; Docosanoyl-CoA; Tetracosanoyl-CoA; Icosenoyl-CoA; Docosenoyl-CoA; Tetracosenoyl-CoA; (13Z,16Z)-Docosadienoic acid; (13Z,16Z)-Docosadienoyl-CoA; Ximenoyl-CoA; Palmitoleoyl-CoA; Cerotoyl-CoA; Montanoyl-CoA; (6Z,9Z)-Octadecadienoyl-CoA; (8Z,11Z)-Icosadienoyl-CoA; (5Z,8Z,11Z)-Icosatrienoyl-CoA; (7Z,10Z,13Z)-Docosatrienoyl-CoA; Sapienoyl-CoA; cis-Vaccenoyl-CoA; Paullinoyl-CoA; (11Z,14Z,17Z,20Z,23Z)-Hexacosapentaenoyl-CoA; (13Z,16Z,19Z,22Z,25Z)-Octacosapentaenoyl-CoA; (8Z,11Z,14Z,17Z,20Z,23Z)-Hexacosahexaenoyl-CoA; (10Z,13Z,16Z,19Z,22Z,25Z)-Octacosahexaenoyl-CoA; (11Z,14Z,17Z,20Z)-Hexacosatetraenoyl-CoA; (13Z,16Z,19Z,22Z)-Octacosatetraenoyl-CoA; (8Z,11Z,14Z,17Z,20Z)-Hexacosapentaenoyl-CoA; (10Z,13Z,16Z,19Z,22Z)-Octacosapentaenoyl-CoA; (6Z,9Z)-Hexadecadienoyl-CoA

Modules complete in this genome:
  Fatty acid elongation in endoplasmic reticulum (M00415)
  beta-Oxidation, peroxisome, VLCFA (M00861)
